Organism: Petunia axillaris
Source: MapMan bin assignment (PLAZA 5.0)

Genes assigned to this bin (1):
- Peaxi162Scf00171g00918

MapMan bin: RNA processing > RNA 3'-end processing > mRNA polyadenylation > Cleavage and Polyadenylation Specificity Factor (CPSF) complex > phosphatase component Ssu72
Identifier: 16.3.1.2.10
Parent bin: RNA processing > RNA 3'-end processing > mRNA polyadenylation > Cleavage and Polyadenylation Specificity Factor (CPSF) complex
